MapMan bin: RNA processing > pre-RNA splicing > U2-type-intron-specific major spliceosome > U1/U2/U4/U5-associated Sm accessory ribonucleoprotein complex > component Sm-D1
Species: Chenopodium quinoa
Database: MapMan bin assignment (MapMan store resource 546)
Identifier: 16.1.1.6.2
Parent bin: RNA processing > pre-RNA splicing > U2-type-intron-specific major spliceosome > U1/U2/U4/U5-associated Sm accessory ribonucleoprotein complex

Genes assigned to this bin (2):
- aur62039911-ra
- aur62036796-ra
